Organism: Mus musculus (translated from human by orthology)
Evidence: text mining, prediction, high-throughput screens or automatic expansion of pathway diagrams; not curated as such by hand

Text-mined or predicted regulation:
Transcription factors without a cited paper, each regulates transcription of [this gene product]: Ctcf, Egr1, Foxp1, Stat1 [PAZAR, DoRothEA confidence D]; Elk1 [JASPAR, ReMap, DoRothEA confidence C]; Ets1 [JASPAR, PAZAR, DoRothEA confidence C]

Target: Atp13a1
Identifier: Q9EPE9
Protein name: Endoplasmic reticulum transmembrane helix translocase